GMP biosynthesis via salvage pathway in Enterococcus caccae ATCC BAA-1240

Class: Purine metabolism. Proteins placed by automatic annotation (unreviewed entries).

Sub-pathway: GMP from guanine
Step 1 of 1: hypoxanthine phosphoribosyltransferase (EC 2.4.2.8). Genes: UC7_02171 (R3TTX1)
  IMP + diphosphate = hypoxanthine + 5-phospho-alpha-D-ribose 1-diphosphate [RHEA:17973]
  GMP + diphosphate = guanine + 5-phospho-alpha-D-ribose 1-diphosphate [RHEA:25424]
